Glycogen biosynthesis in Candida dubliniensis CD36

Class: Glycan biosynthesis. Proteins placed by automatic annotation (unreviewed entries).

Member: glycogen(starch) synthase (EC 2.4.1.11). Genes: Cd36_25850 (B9WKS1)
  [(1->4)-alpha-D-glucosyl](n) + UDP-alpha-D-glucose = [(1->4)-alpha-D-glucosyl](n+1) + UDP + H(+) [RHEA:18549]
Other members. Genes: Cd36_63660 (B9WJ26)
